Target: TMEM205
Organism: Homo sapiens
Evidence: text mining, prediction, high-throughput screens or automatic expansion of pathway diagrams; not curated as such by hand
Identifier: Q6UW68
Protein name: Transmembrane protein 205

Text-mined or predicted regulation:
1. Transcription factors without a cited paper, each regulates transcription of TMEM205: CEBPZ [ReMap, DoRothEA confidence D]; CTCF, EGR1, FOS, GATA2, GATA3, HNF4A, TFAP2C [PAZAR, DoRothEA confidence D]; FOXA1 [ENCODE-proximal, HOCOMOCO, PAZAR, DoRothEA confidence C]